L-lysine biosynthesis via DAP pathway in Hornefia butyriciproducens

Class: Amino-acid biosynthesis. Proteins placed by automatic annotation (unreviewed entries).

Sub-pathway: (S)-tetrahydrodipicolinate from L-aspartate
Step 1 of 4: aspartate kinase (EC 2.7.2.4). Genes: FYJ64_10460 (A0A6L5Y7R6)
  L-aspartate + ATP = 4-phospho-L-aspartate + ADP [RHEA:23776]

Sub-pathway: DL-2,6-diaminopimelate from LL-2,6-diaminopimelate
Step 1 of 1: diaminopimelate epimerase (EC 5.1.1.7). Genes: dapF (FYJ64_02815, A0A6L5Y5C3)
  (2S,6S)-2,6-diaminopimelate = meso-2,6-diaminopimelate [RHEA:15393]

Sub-pathway: L-lysine from DL-2,6-diaminopimelate
Step 1 of 1: diaminopimelate decarboxylase (EC 4.1.1.20). Genes: lysA (FYJ64_02865, A0A6L5Y5D2)
  meso-2,6-diaminopimelate + H(+) = L-lysine + CO2 [RHEA:15101]

Not placed at a step:
Member: homoserine O-acetyltransferase (EC 2.3.1.31). Genes: metA (FYJ64_05760, A0A6L5Y5N4)
  L-homoserine + acetyl-CoA = O-acetyl-L-homoserine + CoA [RHEA:13701]
Other members. Genes: asd (FYJ64_07075, A0A6L5Y693)
